Hydrogen sulfide biosynthesis in Novosphingobium olei

Class: Sulfur metabolism. Proteins placed by automatic annotation (unreviewed entries).

Sub-pathway: sulfite from sulfate
Step 1 of 3: sulfate adenylyltransferase (EC 2.7.7.4); adenylyl-sulfate kinase (EC 2.7.1.25). Genes: cysN (HHL27_06425, A0A7Y0G8P8)
  sulfate + ATP + H(+) = adenosine 5'-phosphosulfate + diphosphate [RHEA:18133]
  adenosine 5'-phosphosulfate + ATP = 3'-phosphoadenylyl sulfate + ADP + H(+) [RHEA:24152]
